Tetrahydrofolate biosynthesis in Legionella maceachernii

Class: Cofactor biosynthesis. Proteins placed by automatic annotation (unreviewed entries).

Sub-pathway: 2-amino-4-hydroxy-6-hydroxymethyl-7,8-dihydropteridine diphosphate from 7,8-dihydroneopterin triphosphate
Step 3 of 4: dihydroneopterin aldolase (EC 4.1.2.25). Genes: Lmac_2552 (A0A0W0VWR8)
  7,8-dihydroneopterin = 6-hydroxymethyl-7,8-dihydropterin + glycolaldehyde [RHEA:10540]

Sub-pathway: 7,8-dihydrofolate from 2-amino-4-hydroxy-6-hydroxymethyl-7,8-dihydropteridine diphosphate and 4-aminobenzoate
Step 1 of 2: dihydropteroate synthase (EC 2.5.1.15). Genes: folP (Lmac_1166, A0A0W0W6V4)
  (7,8-dihydropterin-6-yl)methyl diphosphate + 4-aminobenzoate = 7,8-dihydropteroate + diphosphate [RHEA:19949]
Step 2 of 2: tetrahydrofolate synthase (EC 6.3.2.17); dihydrofolate synthase (EC 6.3.2.12). Genes: folC (Lmac_1537, A0A0W0W1N9)
  (6S)-5,6,7,8-tetrahydrofolyl-(gamma-L-Glu)(n) + L-glutamate + ATP = (6S)-5,6,7,8-tetrahydrofolyl-(gamma-L-Glu)(n+1) + ADP + phosphate + H(+) [RHEA:10580]
  7,8-dihydropteroate + L-glutamate + ATP = 7,8-dihydrofolate + ADP + phosphate + H(+) [RHEA:23584]
  10-formyltetrahydrofolyl-(gamma-L-Glu)(n) + L-glutamate + ATP = 10-formyltetrahydrofolyl-(gamma-L-Glu)(n+1) + ADP + phosphate + H(+) [RHEA:51904]
  (6R)-5,10-methylenetetrahydrofolyl-(gamma-L-Glu)(n) + L-glutamate + ATP = (6R)-5,10-methylenetetrahydrofolyl-(gamma-L-Glu)(n+1) + ADP + phosphate + H(+) [RHEA:51912]

Sub-pathway: 5,6,7,8-tetrahydrofolate from 7,8-dihydrofolate
Step 1 of 1: dihydrofolate reductase (EC 1.5.1.3). Genes: folA (Lmac_0256, A0A0W0WGE6)
  (6S)-5,6,7,8-tetrahydrofolate + NADP(+) = 7,8-dihydrofolate + NADPH + H(+) [RHEA:15009]

Not placed at a step:
Other members. Genes: folK (Lmac_0951, A0A0W0W9A5)
